Organism: Arachidicoccus soli KIS59-12, genome GCF_003600625.1 (Bacteroidota); 22 of 26 orthologous groups of one pathway present.

- AlaS, Alanyl-tRNA synthetase (COG0013; EC 6.1.1.7): D6B99_RS16870 (WP_119990597.1, 871 aa)
  tRNA(Ala) + L-alanine + ATP = L-alanyl-tRNA(Ala) + AMP + diphosphate
- AsnS, Aspartyl/asparaginyl-tRNA synthetase (COG0017; EC 6.1.1.22): D6B99_RS15865 (WP_119990202.1, 478 aa)
  tRNA(Asn) + L-asparagine + ATP = L-asparaginyl-tRNA(Asn) + AMP + diphosphate + H(+)
- ArgS, Arginyl-tRNA synthetase (COG0018; EC 6.1.1.19): D6B99_RS11325 (WP_119988406.1, 594 aa)
  tRNA(Arg) + L-arginine + ATP = L-arginyl-tRNA(Arg) + AMP + diphosphate
- AspS, Aspartyl-tRNA synthetase (COG0173; EC 6.1.1.12): D6B99_RS05535 (WP_119985897.1, 606 aa)
  tRNA(Asp) + L-aspartate + ATP = L-aspartyl-tRNA(Asp) + AMP + diphosphate
- CysS, Cysteinyl-tRNA synthetase (COG0215; EC 6.1.1.16): D6B99_RS00120 (WP_119983892.1, 501 aa)
  tRNA(Cys) + L-cysteine + ATP = L-cysteinyl-tRNA(Cys) + AMP + diphosphate
- GatA, Asp-tRNAAsn/Glu-tRNAGln amidotransferase A subunit or related amidase (COG0154; EC 6.3.5.7): D6B99_RS14630 (WP_240377823.1, 473 aa)
  L-glutamyl-tRNA(Gln) + L-glutamine + ATP + H2O = L-glutaminyl-tRNA(Gln) + L-glutamate + ADP + phosphate + H(+)
- GatB, Asp-tRNAAsn/Glu-tRNAGln amidotransferase B subunit (COG0064): D6B99_RS15085 (WP_119989933.1, 489 aa)
- GatC, Asp-tRNAAsn/Glu-tRNAGln amidotransferase C subunit (COG0721): D6B99_RS15460 (WP_240377559.1, 142 aa)
- GRS1, Glycyl-tRNA synthetase (COG0423; EC 6.1.1.14): D6B99_RS13725 (WP_119989437.1, 480 aa)
  tRNA(Gly) + glycine + ATP = glycyl-tRNA(Gly) + AMP + diphosphate
- HisS, Histidyl-tRNA synthetase (COG0124; EC 6.1.1.21): D6B99_RS04560 (WP_119985542.1, 455 aa)
  tRNA(His) + L-histidine + ATP = L-histidyl-tRNA(His) + AMP + diphosphate + H(+)
- IleS, Isoleucyl-tRNA synthetase (COG0060; EC 6.1.1.5): D6B99_RS14520 (WP_119991231.1, 1137 aa)
  tRNA(Ile) + L-isoleucine + ATP = L-isoleucyl-tRNA(Ile) + AMP + diphosphate
- LeuS, Leucyl-tRNA synthetase (COG0495; EC 6.1.1.4): D6B99_RS13530 (WP_119989382.1, 921 aa)
  tRNA(Leu) + L-leucine + ATP = L-leucyl-tRNA(Leu) + AMP + diphosphate
- LysU, Lysyl-tRNA synthetase (class II) (COG1190; EC 6.1.1.6): D6B99_RS03355 (WP_119985076.1, 505 aa)
  tRNA(Lys) + L-lysine + ATP = L-lysyl-tRNA(Lys) + AMP + diphosphate
- MetG, Methionyl-tRNA synthetase (COG0143; EC 6.1.1.10): D6B99_RS13700 (WP_119989429.1, 707 aa)
  tRNA(Met) + L-methionine + ATP = L-methionyl-tRNA(Met) + AMP + diphosphate
- PheS, Phenylalanyl-tRNA synthetase alpha subunit (COG0016; EC 6.1.1.20): D6B99_RS00450 (WP_119984025.1, 342 aa)
  tRNA(Phe) + L-phenylalanine + ATP = L-phenylalanyl-tRNA(Phe) + AMP + diphosphate + H(+)
- PheT, Phenylalanyl-tRNA synthetase beta subunit (COG0072; EC 6.1.1.20): D6B99_RS17055 (WP_119990661.1, 805 aa)
  tRNA(Phe) + L-phenylalanine + ATP = L-phenylalanyl-tRNA(Phe) + AMP + diphosphate + H(+)
- ProS, Prolyl-tRNA synthetase (COG0442; EC 6.1.1.15): D6B99_RS07805 (WP_119986720.1, 492 aa)
  tRNA(Pro) + L-proline + ATP = L-prolyl-tRNA(Pro) + AMP + diphosphate
- SerS, Seryl-tRNA synthetase (COG0172; EC 6.1.1.11): D6B99_RS00410 (WP_119984007.1, 422 aa)
  (1) tRNA(Ser) + L-serine + ATP = L-seryl-tRNA(Ser) + AMP + diphosphate + H(+). (2) tRNA(Sec) + L-serine + ATP = L-seryl-tRNA(Sec) + AMP + diphosphate + H(+)
- TrpS, Tryptophanyl-tRNA synthetase (COG0180; EC 6.1.1.2): D6B99_RS05020 (WP_119985704.1, 331 aa)
  tRNA(Trp) + L-tryptophan + ATP = L-tryptophyl-tRNA(Trp) + AMP + diphosphate + H(+)
- TyrS, Tyrosyl-tRNA synthetase (COG0162; EC 6.1.1.1): D6B99_RS02370 (WP_119984718.1, 423 aa)
  tRNA(Tyr) + L-tyrosine + ATP = L-tyrosyl-tRNA(Tyr) + AMP + diphosphate + H(+)
- ThrS, Threonyl-tRNA synthetase (COG0441; EC 6.1.1.3): D6B99_RS05225 (WP_119985782.1, 641 aa)
  tRNA(Thr) + L-threonine + ATP = L-threonyl-tRNA(Thr) + AMP + diphosphate + H(+)
- ValS, Valyl-tRNA synthetase (COG0525; EC 6.1.1.9): D6B99_RS06095 (WP_119986099.1, 873 aa)
  tRNA(Val) + L-valine + ATP = L-valyl-tRNA(Val) + AMP + diphosphate
Not found in this genome: GlyS (COG0751), GlyQ (COG0752), LysS (COG1384), SepRS (COG2024)

Pathway or system: Aminoacyl-tRNA synthetases.
